Organism: Spirosoma fluviale. Proteins placed by automatic annotation (unreviewed entries).

Sub-pathway: N(2)-acetyl-L-ornithine from L-glutamate
Step 2 of 4: acetylglutamate kinase (EC 2.7.2.8). Genes: argB (SAMN06269250_6208, A0A286GT70)
  N-acetyl-L-glutamate + ATP = N-acetyl-L-glutamyl 5-phosphate + ADP [RHEA:14629]
Step 3 of 4: N-acetyl-gamma-glutamyl-phosphate reductase (EC 1.2.1.38). Genes: argC (SAMN06269250_0409, A0A286F583)
  N-acetyl-L-glutamate 5-semialdehyde + phosphate + NADP(+) = N-acetyl-L-glutamyl 5-phosphate + NADPH + H(+) [RHEA:21588]

Sub-pathway: carbamoyl phosphate from bicarbonate
Step 1 of 1: carbamoyl-phosphate synthase (glutamine-hydrolyzing) (EC 6.3.5.5). Genes: carA (SAMN06269250_5192, A0A286GMI6)
  hydrogencarbonate + L-glutamine + 2 ATP + H2O = carbamoyl phosphate + L-glutamate + 2 ADP + phosphate + 2 H(+) [RHEA:18633]
  L-glutamine + H2O = L-glutamate + NH4(+) [RHEA:15889]

Sub-pathway: L-arginine from L-ornithine and carbamoyl phosphate
Step 3 of 3: argininosuccinate lyase (EC 4.3.2.1). Genes: argH (SAMN06269250_0362, A0A286F4V0)
  2-(N(omega)-L-arginino)succinate = fumarate + L-arginine [RHEA:24020]

Not placed at a step:
Member: N-succinylornithine carbamoyltransferase (EC 2.1.3.11). Genes: argF' (SAMN06269250_6209, A0A286GU78)
  N(2)-succinyl-L-ornithine + carbamoyl phosphate = N(2)-succinyl-L-citrulline + phosphate + H(+) [RHEA:25884]
Other members. Genes: SAMN06269250_0407 (A0A286F530)

Pathway: L-arginine biosynthesis (amino-acid biosynthesis) in Spirosoma fluviale.
